Isopentenyl diphosphate biosynthesis via DXP pathway in Candidatus Entotheonella gemina

Class: Isoprenoid biosynthesis. Proteins placed by automatic annotation (unreviewed entries).

Sub-pathway: isopentenyl diphosphate from 1-deoxy-D-xylulose 5-phosphate
Step 1 of 6: 1-deoxy-D-xylulose-5-phosphate reductoisomerase (EC 1.1.1.267). Genes: dxr (ETSY2_37145, W4LUD8)
  2-C-methyl-D-erythritol 4-phosphate + NADP(+) = 1-deoxy-D-xylulose 5-phosphate + NADPH + H(+) [RHEA:13717]
Step 2 of 6: 2-C-methyl-D-erythritol 4-phosphate cytidylyltransferase (EC 2.7.7.60). Genes: ispD (ETSY2_41315, W4LMU6)
  2-C-methyl-D-erythritol 4-phosphate + CTP + H(+) = 4-CDP-2-C-methyl-D-erythritol + diphosphate [RHEA:13429]
Step 4 of 6: 2-C-methyl-D-erythritol 2,4-cyclodiphosphate synthase (EC 4.6.1.12). Genes: ispF (ETSY2_49870, W4LAQ4)
  4-CDP-2-C-methyl-D-erythritol 2-phosphate = 2-C-methyl-D-erythritol 2,4-cyclic diphosphate + CMP [RHEA:23864]
